2-deoxy-D-ribose 1-phosphate degradation in Deinococcus reticulitermitis

Class: Carbohydrate degradation. Proteins placed by automatic annotation (unreviewed entries).

Sub-pathway: D-glyceraldehyde 3-phosphate and acetaldehyde from 2-deoxy-alpha-D-ribose 1-phosphate
Step 2 of 2: deoxyribose-phosphate aldolase (EC 4.1.2.4). Genes: deoC (SAMN04488058_10399, A0A1H6VI65)
  2-deoxy-D-ribose 5-phosphate = D-glyceraldehyde 3-phosphate + acetaldehyde [RHEA:12821]
